Energy Metabolism in Patulibacter americanus DSM 16676
Subsystem of EMBL GEMs Patulibacter americanus DSM 16676, a genome-scale metabolic model of Patulibacter americanus DSM 16676. It holds 4 reactions and 4 genes.
The model file names no subsystems; reactions are grouped by the subsystem or pathway that their identifiers have in BiGG, VMH, KEGG or MetaCyc, so a group may be only a fragment of its pathway.

1. Quinon:iron(III) oxidoreductase (FERIRDe)
   2 Fe3+ [extracellular space] + Ubiquinol [cytosol] -> 2 Fe2+ [extracellular space] + 2 H+ [extracellular space] + Ubiquinone [cytosol]

2. NAD:FAD oxidoreductase (NADFADOR)
   FADH2 + 2 NAD+ + Ferredoxin (reduced form 4:2) <-> FAD + 2 NADH + Ferredoxin (oxidized form 4:2)  (cytosol)
   Genes: WP_022930459.1 and WP_022930460.1

3. NADH dehydrogenase (NADHDH)
   3 H+ [cytosol] + NADH [cytosol] + Ubiquinone [cytosol] -> NAD+ [cytosol] + 2 H+ [extracellular space] + Ubiquinol [cytosol]
   Genes: WP_022929751.1

4. Succinate dehydrogenase cytochrome b (SUCD3)
   FADH2 + Ubiquinone -> FAD + Ubiquinol  (cytosol)
   Genes: WP_022928690.1

Genes: WP_022930459.1, WP_022930460.1, WP_022929751.1, WP_022928690.1